Secologanin and strictosidine biosynthesis

Organism: Glycine soja
Source: Plant Reactome R-GSO-1119438; GO: terpenoid biosynthetic process (GO:0016114)

Inferred computationally, by protein orthology, from the curated rice pathway; names of forms and residue numbers follow that pathway's proteins.

Parent pathway: Secondary metabolism

Steps in order:

(1) Aromatic-L-amino-acid decarboxylase
Equation: L-Trp -> CO2 + tryptamine
Compartment: cytosol
Catalyst: Tryptophan decarboxylase, aromatic-L-amino-acid decarboxylase activity (EC 4.1.1.28)
Where:
  L-Trp = L-tryptophan zwitterion
  Tryptophan decarboxylase = any of Homologues of Tryptophan decarboxylase (LOC_OS05G43510.1), LOC114406968
  Homologues of Tryptophan decarboxylase (LOC_OS05G43510.1) = any of LOC114367137, LOC114418337, LOC114387038
Next: step 2
Leads on, in another pathway, to: tryptamine+H2O+O2->ammonia+indole acetaldehyde+H2O2 (in IAA biosynthesis I); tryptamine+O2+NADPH->N-hydroxyl-tryptamine+H2O+NADP+ (in IAA biosynthesis I)

(2) Strictosidine synthase
Equation: tryptamine + secologanin -> strictosidine + H2O
Compartment: cytosol
Catalyst: strictosidine synthase, strictosidine synthase activity (EC 3.5.99.13)
Where:
  strictosidine = 3alpha(S)-strictosidine
  strictosidine synthase = any of Homologues of strictosidine synthase (LOC_OS09G20810.1), Homologues of strictosidine synthase (LOC_OS10G39710.1), LOC114417340, Homologues of strictosidine synthase (LOC_OS03G15710.1), LOC114367682, LOC114406658
  Homologues of strictosidine synthase (LOC_OS09G20810.1) = any of LOC114389560, LOC114422986
  Homologues of strictosidine synthase (LOC_OS10G39710.1) = any of LOC114381080, LOC114381070, LOC114390856
  Homologues of strictosidine synthase (LOC_OS03G15710.1) = any of LOC114387733, LOC114375448

Genes (14): LOC114367137, LOC114367682, LOC114375448, LOC114381070, LOC114381080, LOC114387038, LOC114387733, LOC114389560, LOC114390856, LOC114406658, LOC114406968, LOC114417340, LOC114418337, LOC114422986